One subsystem of EMBL GEMs Tetrasphaera elongata Lp2, a genome-scale metabolic model of Tetrasphaera elongata Lp2: 62 reactions and 50 genes.
The model file names no subsystems; reactions are grouped by the subsystem or pathway that their identifiers have in BiGG, VMH, KEGG or MetaCyc, so a group may be only a fragment of its pathway.

- N-Acetylneuraminate => N-Acetyl-D-mannosamine + Pyruvate in the cytosol. N-Acetylneuraminate lyase (EC 4.1.3.3), encoded by WP_010849244.1.
- N-Acetyl-D-mannosamine + ATP => N-Acetyl-D-mannosamine 6-phosphate + ADP + H+ in the cytosol. N-acetyl-D-mannosamine kinase (EC 2.7.1.60), encoded by WP_051369739.1.
- N-Acetyl-D-mannosamine 6-phosphate <=> N-Acetyl-D-glucosamine 6-phosphate in the cytosol. N-acetylmannosamine 6-phosphate epimerase (EC 5.1.3.9), encoded by WP_010851691.1.
- N-Acetyl-D-glucosamine 6-phosphate + H2O => Acetate + D-Glucosamine 6-phosphate in the cytosol. N-acetylglucosamine-6-phosphate deacetylase (EC 3.5.1.25), encoded by WP_010849165.1.
- D-Glucosamine 6-phosphate + H2O => D-Fructose 6-phosphate + Ammonium in the cytosol. Glucosamine-6-phosphate deaminase (EC 3.5.99.6), encoded by WP_010851690.1.
- D-Mannose 6-phosphate <=> D-Fructose 6-phosphate in the cytosol. Mannose-6-phosphate isomerase (EC 5.3.1.8), encoded by WP_010852147.1.
- Methylisocitrate <=> Pyruvate + Succinate in the cytosol. Methylisocitrate lyase (EC 4.1.3.30), no gene assigned.
- Succinyl-CoA + 3-Methylbutanoic acid <=> Succinate + Isovaleryl-CoA in the cytosol. 3-oxoacid CoA-transferase (Succinyl-CoA: 3-methylbutanoate), encoded by WP_010849172.1.
- 4-Methyl-2-oxopentanoate + CoA + Ferredoxin (oxidized form 4:2) <=> CO2 + H+ + Isovaleryl-CoA + Ferredoxin (reduced form 4:2) in the cytosol. 4-methyl-2-oxopentaoate dehydrogenase (ferredoxin), no gene assigned.
- Butanal + H2O + Ferredoxin (oxidized form 4:2) <=> Butyrate (n-C4:0) + 3 H+ + Ferredoxin (reduced form 4:2) in the cytosol. Butyraldehyde:ferredoxin oxidoreductase, no gene assigned.
- 2-Oxobutanoate + CoA + Ferredoxin (oxidized form 4:2) <=> CO2 + H+ + Propanoyl-CoA + Ferredoxin (reduced form 4:2) in the cytosol. Pyruvate synthase, no gene assigned.
- 3-Methyl-2-oxobutanoate + CoA + Ferredoxin (oxidized form 4:2) <=> CO2 + H+ + Isobutyryl-CoA + Ferredoxin (reduced form 4:2) in the cytosol. 3-methyl-2-oxobutanoate dehydrogenase (ferredoxin), no gene assigned.
- H2O + Oxaloacetate + Propanoyl-CoA => 2-Methylcitrate + CoA + H+ in the cytosol. 2-methylcitrate synthase (EC 2.3.3.5), encoded by WP_084311094.1.
- Phosphate + Propanoyl-CoA => CoA + Propanoyl phosphate in the cytosol. Phosphate acetyltransferase (EC 2.3.1.8), no gene assigned.
- ADP + Propanoyl phosphate <=> ATP + Propionate (n-C3:0) in the cytosol. Propionate kinase (EC 2.7.2.15), encoded by WP_010850193.1.
- Methanol + NAD+ <=> Formaldehyde + H+ + NADH in the cytosol. Alcohol dehydrogenase (methanol) (EC 1.1.1.244), no gene assigned.
- H2O + NAD+ + Phenylacetaldehyde <=> 2 H+ + NADH + Phenylacetic acid in the cytosol. Aldehyde dehydrogenase (phenylacetaldehyde, NAD) (EC 1.2.1.5), encoded by WP_010850448.1.
- Butanal + H2O + NAD+ => Butyrate (n-C4:0) + 2 H+ + NADH in the cytosol. Aldehyde dehydrogenase (butanal, NAD), encoded by WP_010851700.1.
- Allantoate + 2 H+ + 2 H2O => CO2 + 2 Ammonium + (-)-Ureidoglycolate in the cytosol. Allantoate amidohydrolase (EC 3.5.3.9), encoded by WP_010849505.1.
- L-Arabinose <=> L-Ribulose in the cytosol. L-arabinose isomerase (EC 5.3.1.4), no gene assigned.
- ATP + L-Ribulose => ADP + H+ + L-Ribulose 5-phosphate in the cytosol. L-ribulokinase (L-ribulose) (EC 2.7.1.16), no gene assigned.
- L-Ribulose 5-phosphate <=> D-Xylulose 5-phosphate in the cytosol. L-ribulose-phosphate 4-epimerase (EC 5.1.3.4), encoded by WP_010849623.1.
- Cytidine + H2O => Cytosine + D-Ribose in the cytosol. Cytidine hydrolase (EC 3.2.2.8), encoded by WP_040751254.1.
- ATP + D-Ribose => ADP + H+ + Alpha-D-Ribose 5-phosphate in the cytosol. Ribokinase (EC 2.7.1.15), encoded by WP_010850910.1 or WP_051369671.1.
- ATP + Deoxyribose => 2-Deoxy-D-ribose 5-phosphate + ADP + H+ in the cytosol. Deoxyribokinase (EC 2.7.1.15), encoded by WP_051369671.1.
- 2-Deoxy-D-ribose 5-phosphate => Acetaldehyde + Glyceraldehyde 3-phosphate in the cytosol. Deoxyribose-phosphate aldolase (EC 4.1.2.4), encoded by WP_010849385.1 or WP_010851701.1.
- Acetaldehyde + H2O + NAD+ => Acetate + 2 H+ + NADH in the cytosol. Aldehyde dehydrogenase (acetaldehyde, NAD) (EC 1.2.1.5), encoded by WP_010851700.1.
- D-tartrate => H2O + Oxaloacetate in the cytosol. D(-)-tartrate dehydratase (EC 4.2.1.81), encoded by WP_010849305.1.
- Formyl-CoA + Oxalate <=> Formate + Oxalyl-CoA in the cytosol. Formyl-CoA Transferase (EC 2.8.3.16), encoded by WP_040752403.1.
- H2O + Melibiose => D-Galactose + D-Glucose in the cytosol. A-galactosidase (melibiose) (EC 3.2.1.22), no gene assigned.
- ATP + D-Galactose <=> ADP + Alpha-D-Galactose 1-phosphate + H+ in the cytosol. Galactokinase (EC 2.7.1.6), encoded by WP_010849321.1.
- ATP + Glycerol => ADP + Glycerol 3-phosphate + H+ in the cytosol. Glycerol kinase (EC 2.7.1.30), encoded by WP_010851484.1.
- ATP + D-Gluconate => 6-Phospho-D-gluconate + ADP + H+ in the cytosol. Gluconokinase (EC 2.7.1.12), encoded by WP_010849902.1 or WP_010851330.1.
- ATP + D-Fructose => ADP + D-Fructose 6-phosphate + H+ in the cytosol. Hexokinase (D-fructose:ATP) (EC 2.7.1.4), encoded by WP_010849304.1.
- Myo-Inositol + NADP+ <=> H+ + NADPH + 2-Inosose in the cytosol. Ketoinositol reductase, encoded by WP_010850137.1.
- H2O + L-Lactaldehyde + NAD+ => 2 H+ + L-Lactate + NADH in the cytosol. Lactaldehyde dehydrogenase (EC 1.2.1.22), encoded by WP_010851700.1.
- H+ + L-Lactaldehyde + NADH <=> (S)-Propane-1,2-diol + NAD+ in the cytosol. Lacaldehyde reductase (S-propane-1,2-diol forming) (EC 1.1.1.77), no gene assigned.
- Succinyl-CoA => (S)-Methylmalonyl-CoA in the cytosol. Methylmalonyl-CoA mutase, encoded by WP_010851679.1.
- H+ + (S)-Methylmalonyl-CoA => CO2 + Propanoyl-CoA in the cytosol. Methylmalonyl-CoA decarboxylase (EC 4.1.1.9), no gene assigned.
- (R)-Methylmalonyl-CoA <=> (S)-Methylmalonyl-CoA in the cytosol. Methylmalonyl-CoA epimerase (EC 5.1.99.1), encoded by WP_010850559.1 or WP_010851668.1.
- Succinyl-CoA => (R)-Methylmalonyl-CoA in the cytosol. Methylmalonyl-CoA mutase (EC 5.4.99.2), encoded by WP_010851679.1 or (WP_010849340.1 and WP_010849341.1).
- 2-Phosphoglycolate + H2O => Glycolate + Phosphate in the cytosol. Phosphoglycolate phosphatase (EC 3.1.3.18), encoded by WP_010850734.1.
- Glycolate + Ubiquinone-8 => Glyoxylate + Ubiquinol-8 in the cytosol. Glycolate oxidase, encoded by WP_010850546.1.
- Glycolate + Menaquinone 8 => Glyoxylate + Menaquinol 8 in the cytosol. Glycolate oxidase, encoded by WP_010850546.1.
- 2-Demethylmenaquinone 8 + Glycolate => 2-Demethylmenaquinol 8 + Glyoxylate in the cytosol. Glycolate oxidase, encoded by WP_010850546.1.
- D-Glucose 1-phosphate <=> D-Glucose 6-phosphate in the cytosol. Phosphoglucomutase (EC 5.4.2.5), encoded by WP_010849490.1 or WP_010850244.1.
- D-Mannose 1-phosphate <=> D-Mannose 6-phosphate in the cytosol. Phosphomannomutase (EC 5.4.2.8), encoded by WP_010849314.1 or WP_010849991.1 or WP_040751778.1.
- H2O + D-Mannose 6-phosphate => D-Mannose + Phosphate in the cytosol. Mannose 6-phosphate phosphatase, encoded by WP_010851847.1.
- ATP + D-Mannose => ADP + H+ + D-Mannose 6-phosphate in the cytosol. Hexokinase (D-mannose:ATP) (EC 2.7.1.7), no gene assigned.
- H2O + Alpha,alpha'-Trehalose 6-phosphate => D-Glucose 6-phosphate + D-Glucose in the cytosol. Trehalose-6-phosphate hydrolase (EC 3.2.1.93), encoded by WP_010850249.1.
- UDPglucose <=> UDPgalactose in the cytosol. UDPglucose 4-epimerase (EC 5.1.3.2), encoded by WP_010849164.1 or WP_010850474.1 or WP_010850612.1 or WP_010850783.1 or WP_010850999.1 or WP_010851716.1.
- H2O + Uridine => D-Ribose + Uracil in the cytosol. Uridine hydrolase (EC 3.2.2.3), encoded by WP_040751254.1.
- D-Xylose <=> D-Xylulose in the cytosol. Xylose isomerase (EC 5.3.1.5), no gene assigned.
- ATP + D-Xylulose => ADP + H+ + D-Xylulose 5-phosphate in the cytosol. Xylulokinase (EC 2.7.1.17), encoded by WP_010851907.1.
- Maltose + Maltotriose => D-Glucose + Maltotetraose in the cytosol. Amylomaltase (maltotriose) (EC 2.4.1.25), encoded by WP_010849275.1.
- Maltose + Maltotetraose => D-Glucose + Maltopentaose in the cytosol. Amylomaltase (maltotetraose) (EC 2.4.1.25), encoded by WP_010849275.1.
- Maltose + Maltopentaose => D-Glucose + Maltohexaose in the cytosol. Amylomaltase (maltopentaose) (EC 2.4.1.25), encoded by WP_010849275.1.
- Maltose + Maltohexaose => D-Glucose + Maltoheptaose in the cytosol. Amylomaltase (maltohexaose) (EC 2.4.1.25), encoded by WP_010849275.1.
- Maltopentaose => Maltotriosyltrehalose in the cytosol. Maltooligosyltrehalose synthase (maltopentaose), no gene assigned.
- H2O + Maltotriosyltrehalose => Maltotriose + Trehalose in the cytosol. Maltooligosyltrehalose trehalohydrolase (maltotriosyltrehalose), no gene assigned.
- H2O + Maltotriose => D-Glucose + Maltose in the cytosol. Maltodextrin glucosidase (maltotriose) (EC 3.2.1.20), no gene assigned.
- Trehalose <=> Maltose in the cytosol. Maltose trehalose isomerase (EC 5.4.99.16), encoded by WP_010851643.1 or WP_051369630.1.

Subsystem: Alternate Carbon Metabolism